MapMan bin: Lipid metabolism > fatty acid biosynthesis > acetyl-CoA carboxylation
Species: Eucalyptus grandis
Database: MapMan bin assignment (PLAZA 5.0)
Identifier: 5.1.3
Parent bin: Lipid metabolism > fatty acid biosynthesis
Child terms with annotated genes: Lipid metabolism > fatty acid biosynthesis > acetyl-CoA carboxylation > monomeric acetyl-CoA carboxylase (1); Lipid metabolism > fatty acid biosynthesis > acetyl-CoA carboxylation > polymeric acetyl-CoA carboxylase complex (10)

Lipid metabolism > fatty acid biosynthesis > acetyl-CoA carboxylation > monomeric acetyl-CoA carboxylase (1):
LOC104448070

Lipid metabolism > fatty acid biosynthesis > acetyl-CoA carboxylation > polymeric acetyl-CoA carboxylase complex (10):
Eucgr.I02537, LOC104421032, LOC104422016, LOC104423167, LOC104426877, LOC104433112, LOC104433113, LOC104437302, LOC104442083, LOC104454427
